MapMan bin: RNA processing > organelle machinery > ribonuclease activities > endoribonuclease (RNC3/4)
Species: Fragaria vesca
Database: MapMan bin assignment (PLAZA 5.0)
Identifier: 16.11.1.8
Parent bin: RNA processing > organelle machinery > ribonuclease activities

Genes assigned to this bin (1):
- FvH4_4g12940
